MapMan bin: Vesicle trafficking > endocytic trafficking > ESCRT-mediated sorting > ESCRT-I complex
Species: Elaeis guineensis
Database: MapMan bin assignment (PLAZA 5.0)
Identifier: 22.4.1.1
Parent bin: Vesicle trafficking > endocytic trafficking > ESCRT-mediated sorting
Child terms with annotated genes: Vesicle trafficking > endocytic trafficking > ESCRT-mediated sorting > ESCRT-I complex > component VPS23 (2); Vesicle trafficking > endocytic trafficking > ESCRT-mediated sorting > ESCRT-I complex > component VPS28 (2); Vesicle trafficking > endocytic trafficking > ESCRT-mediated sorting > ESCRT-I complex > component VPS37 (2); Vesicle trafficking > endocytic trafficking > ESCRT-mediated sorting > ESCRT-I complex > auxiliary VPS23-interacting component SH3P2 (3)

Vesicle trafficking > endocytic trafficking > ESCRT-mediated sorting > ESCRT-I complex > component VPS23 (2):
- p5.00_sc00116_p0036
- p5.00_sc00166_p0056

Vesicle trafficking > endocytic trafficking > ESCRT-mediated sorting > ESCRT-I complex > component VPS28 (2):
- p5.00_sc00154_p0042
- p5.00_sc00259_p0012

Vesicle trafficking > endocytic trafficking > ESCRT-mediated sorting > ESCRT-I complex > component VPS37 (2):
p5.00_sc00033_p0156, p5.00_sc00134_p0086

Vesicle trafficking > endocytic trafficking > ESCRT-mediated sorting > ESCRT-I complex > auxiliary VPS23-interacting component SH3P2 (3):
- p5.00_sc00002_p0282
- p5.00_sc00016_p0208
- p5.00_sc00314_p0003
